Proline biosynthesis in Acetobacter pasteurianus IFO 3283-01

Genome GCF_000010825.1 (Alphaproteobacteria); 4 of 4 orthologous groups present.

- ProB, Glutamate 5-kinase (COG0263; EC 2.7.2.11): APA01_RS09565 (WP_003623044.1, 375 aa)
  L-glutamate + ATP = L-glutamyl 5-phosphate + ADP
- ProA, Gamma-glutamyl phosphate reductase (COG0014; EC 1.2.1.41): APA01_RS01880 (WP_003630016.1, 441 aa)
  L-glutamate 5-semialdehyde + phosphate + NADP(+) = L-glutamyl 5-phosphate + NADPH + H(+)
- ProC, Pyrroline-5-carboxylate reductase (COG0345; EC 1.5.1.2): APA01_RS13390 (WP_014457613.1, 273 aa)
  (1) L-proline + NAD(+) = (S)-1-pyrroline-5-carboxylate + NADH + 2 H(+). (2) L-proline + NADP(+) = (S)-1-pyrroline-5-carboxylate + NADPH + 2 H(+)
- OCDMu, Ornithine cyclodeaminase (COG2423; EC 4.3.1.12): APA01_RS04105 (WP_012812701.1, 299 aa)
  L-ornithine = L-proline + NH4(+)
